Organism: Candidatus Rhodoluna planktonica. Proteins placed by automatic annotation (unreviewed entries).

Sub-pathway: (S)-tetrahydrodipicolinate from L-aspartate
Step 1 of 4: aspartate kinase (EC 2.7.2.4). Genes: A4Z71_01280 (A0A1D9DY07)
  L-aspartate + ATP = 4-phospho-L-aspartate + ADP [RHEA:23776]
Step 2 of 4: aspartate-semialdehyde dehydrogenase (EC 1.2.1.11). Genes: asd (A4Z71_01285, A0A1D9DXZ2)
  L-aspartate 4-semialdehyde + phosphate + NADP(+) = 4-phospho-L-aspartate + NADPH + H(+) [RHEA:24284]
Step 3 of 4: 4-hydroxy-tetrahydrodipicolinate synthase (EC 4.3.3.7). Genes: dapA (A4Z71_04540, A0A1D9E116)
  L-aspartate 4-semialdehyde + pyruvate = (2S,4S)-4-hydroxy-2,3,4,5-tetrahydrodipicolinate + H2O + H(+) [RHEA:34171]

Sub-pathway: LL-2,6-diaminopimelate from (S)-tetrahydrodipicolinate (succinylase route)
Step 1 of 3: 2,3,4,5-tetrahydropyridine-2,6-dicarboxylate N-succinyltransferase (EC 2.3.1.117). Genes: dapD (A4Z71_05010, A0A1D9DZX4)
  (S)-2,3,4,5-tetrahydrodipicolinate + succinyl-CoA + H2O = (S)-2-succinylamino-6-oxoheptanedioate + CoA [RHEA:17325]

Sub-pathway: DL-2,6-diaminopimelate from LL-2,6-diaminopimelate
Step 1 of 1: diaminopimelate epimerase (EC 5.1.1.7). Genes: dapF (A4Z71_04485, A0A1D9DZJ2)
  (2S,6S)-2,6-diaminopimelate = meso-2,6-diaminopimelate [RHEA:15393]

Sub-pathway: L-lysine from DL-2,6-diaminopimelate
Step 1 of 1: diaminopimelate decarboxylase (EC 4.1.1.20). Genes: lysA (A4Z71_04840, A0A1D9DZU4)
  meso-2,6-diaminopimelate + H(+) = L-lysine + CO2 [RHEA:15101]

Pathway: L-lysine biosynthesis via DAP pathway (amino-acid biosynthesis) in Candidatus Rhodoluna planktonica.
